Cyanoamino acid metabolism in unclassified Oscillospiraceae (metagenomic species pangenome msp_1096)
Subsystem of Gut microbiome atlas model msp_1096, a genome-scale metabolic model of unclassified Oscillospiraceae (metagenomic species pangenome msp_1096). It holds 7 reactions.
The model file names no subsystems; reactions are grouped by the subsystem or pathway that their identifiers have in BiGG, VMH, KEGG or MetaCyc, so a group may be only a fragment of its pathway.

- L-Asparagine -> H2O + L-3-Cyanoalanine in the cytosol. L-Asparagine hydro-lyase (EC 4.2.1.65), no gene assigned.
- 2 H2O + L-3-Cyanoalanine <-> NH3 + L-Aspartate in the cytosol. 3-Cyano-L-alanine aminohydrolase (EC 3.5.5.4), no gene assigned.
- NH3 + L-Glutamate -> 2 H2O + H+ + 4-Amino-4-cyanobutanoic acid in the cytosol. gamma-Amino-gamma-cyanobutanoate aminohydrolase (EC 3.5.5.1), no gene assigned.
- H2O + (R)-Amygdalin -> D-Glucose + (R)-Prunasin in the cytosol. amygdalin beta-glucosidase (EC 3.2.1.117), no gene assigned.
- H2O + (R)-Prunasin -> D-Glucose + Mandelonitrile in the cytosol. (R)-Prunasin beta-D-glucohydrolase (EC 3.2.1.118), no gene assigned.
- NH3 + Alanine -> 2 H2O + H+ + alpha-Aminopropiononitrile in the cytosol. alpha-Aminopropiononitrile aminohydrolase (EC 3.5.5.1), no gene assigned.
- NH3 + L-Alanine -> 2 H2O + H+ + alpha-Aminopropiononitrile in the cytosol. nitrilase (EC 3.5.5.1), no gene assigned.